# RNA biosynthesis > RNA polymerase II-dependent transcription > transcription termination > R-loop removal

Organism: Vaccinium macrocarpon
Source: MapMan bin assignment (PLAZA 5.0)

RNA biosynthesis > RNA polymerase II-dependent transcription > transcription termination > R-loop removal > R-loop reader protein (ALBA1/2) (4):
vmacro13818 vmacro15409 vmacro16907 vmacro20544

RNA biosynthesis > RNA polymerase II-dependent transcription > transcription termination > R-loop removal > ribonuclease (RNH1) (1):
vmacro01196

RNA biosynthesis > RNA polymerase II-dependent transcription > transcription termination > R-loop removal > type-1A topoisomerase (TOP3b) (1):
- vmacro00426

RNA biosynthesis > RNA polymerase II-dependent transcription > transcription termination > R-loop removal > plastidial DNA:RNA hybrid helicase (RHON1) (1):
- vmacro02668

Identifier: 15.3.6.2
Parent bin: RNA biosynthesis > RNA polymerase II-dependent transcription > transcription termination
Child terms with annotated genes: RNA biosynthesis > RNA polymerase II-dependent transcription > transcription termination > R-loop removal > R-loop reader protein (ALBA1/2) (4); RNA biosynthesis > RNA polymerase II-dependent transcription > transcription termination > R-loop removal > ribonuclease (RNH1) (1); RNA biosynthesis > RNA polymerase II-dependent transcription > transcription termination > R-loop removal > type-1A topoisomerase (TOP3b) (1); RNA biosynthesis > RNA polymerase II-dependent transcription > transcription termination > R-loop removal > plastidial DNA:RNA hybrid helicase (RHON1) (1)
